Organism: Neomonachus schauinslandi. Proteins placed by automatic annotation (unreviewed entries).

Sub-pathway: protoheme from protoporphyrin-IX
Step 1 of 1: protoporphyrin ferrochelatase (EC 4.98.1.1). Genes: FECH (A0A2Y9GW30)
  heme b + 2 H(+) = protoporphyrin IX + Fe(2+) [RHEA:22584]

Pathway: protoheme biosynthesis (porphyrin-containing compound metabolism) in Neomonachus schauinslandi.
